Pathway: Glycosphingolipid biosynthesis - lacto and neolacto series - Myotis brandtii (Brandt's bat)
KEGG pathway myb00601
Organism: Myotis brandtii (Brandt's bat) (Eukaryotes > Animals > Mammals > Chiroptera)
Genes are placed on KEGG's reference pathway by orthology. The organism may not use every step.
Class: Metabolism > Glycan biosynthesis and metabolism

Glycosphingolipid biosynthesis, lacto-series, LacCer => Lc4Cer (module M00070, complete in this genome):
(1) Lactosylceramide => Lc3Cer. UDP-N-acetyl-D-glucosamine + Lactosylceramide <=> UDP + Lc3Cer (R05971, EC 2.4.1.206). Catalysed by beta-1,3-N-acetylglucosaminyltransferase 5: B3GNT5 (102250884).
(2) Lc3Cer => Lc4Cer. UDP-D-galactose + Lc3Cer <=> UDP + Lc4Cer (R06006, EC 2.4.1.86). Catalysed by beta-1,3-galactosyltransferase 5: B3GALT5 (102239191); beta-1,3-galactosyltransferase 1: B3GALT1 (102245857); beta-1,3-galactosyltransferase 2: B3GALT2 (102257593).

Further reactions:
  Lc3Cer => Paragloboside. UDP-D-galactose + Lc3Cer <=> UDP + Paragloboside (R05977, EC 2.4.1.275, 2.4.1.-). Catalysed by beta-1,4-galactosyltransferase 1: B4GALT1 (102240062); beta-1,4-galactosyltransferase 2: B4GALT2 (102248727); beta-1,4-galactosyltransferase 3: B4GALT3 (102245477); beta-1,4-galactosyltransferase 4: B4GALT4 (102243483).
  Lc4Cer => 3'-isoLM1. CMP-N-acetylneuraminate + Lc4Cer <=> CMP + 3'-isoLM1 (R06153, EC 2.4.3.6). Catalysed by N-acetyllactosaminide alpha-2,3-sialyltransferase (sialyltransferase 6): ST3GAL3 (102245915); beta-galactoside alpha-2,3-sialyltransferase (sialyltransferase 4C): ST3GAL4 (102251231).
  3'-isoLM1 => Fuc-3'-isoLM1. GDP-L-fucose + 3'-isoLM1 <=> GDP + Fuc-3'-isoLM1 (R06165, EC 2.4.1.65). Catalysed by galactoside 3(4)-fucosyltransferase 3: FUT3 (102255875).
  Lc4Cer => Fuc-Lc4Cer. GDP-L-fucose + Lc4Cer <=> GDP + Fuc-Lc4Cer (R06155, EC 2.4.1.65). Catalysed by galactoside 3(4)-fucosyltransferase 3: FUT3.
  Lc4Cer => IV2Fuc-Lc4Cer. GDP-L-fucose + Lc4Cer <=> GDP + IV2Fuc-Lc4Cer (R06156, EC 2.4.1.69). Catalysed by galactoside 2-L-fucosyltransferase 1/2: FUT1 (102257351), FUT2 (102259445).
  IV2Fuc-Lc4Cer => IV2Fuc,III4Fuc-Lc4Cer. GDP-L-fucose + IV2Fuc-Lc4Cer <=> GDP + IV2Fuc,III4Fuc-Lc4Cer (R06163, EC 2.4.1.65). Catalysed by galactoside 3(4)-fucosyltransferase 3: FUT3.
  IV2Fuc-Lc4Cer => Type IA glycolipid. UDP-N-acetyl-D-galactosamine + IV2Fuc-Lc4Cer <=> UDP + Type IA glycolipid (R06167, EC 2.4.1.40). Catalysed by histo-blood group ABO system transferase: ABO (102239108), 102250048.
  Type IA glycolipid => ALeb glycolipid. GDP-L-fucose + Type IA glycolipid <=> GDP + ALeb glycolipid (R06162, EC 2.4.1.65). Catalysed by galactoside 3(4)-fucosyltransferase 3: FUT3.
  IV2Fuc-Lc4Cer => Type IB glycolipid. UDP-D-galactose + IV2Fuc-Lc4Cer <=> UDP + Type IB glycolipid (R06168, EC 2.4.1.37). Catalysed by histo-blood group ABO system transferase: ABO, 102250048.
  Type IB glycolipid => BLeb glycolipid. GDP-L-fucose + Type IB glycolipid <=> GDP + BLeb glycolipid (R06164, EC 2.4.1.65). Catalysed by galactoside 3(4)-fucosyltransferase 3: FUT3.
  Lc4Cer => (Gal)3 (Glc)1 (GlcNAc)1 (Cer)1. UDP-D-galactose + Lc4Cer <=> UDP + G00038 (R06169, EC 2.4.1.87). Catalysed by N-acetyllactosaminide 3-alpha-galactosyltransferase: 102261921.
  (Gal)3 (Glc)1 (GlcNAc)1 (Cer)1 => Type IB glycolipid. GDP-L-fucose + G00038 <=> GDP + Type IB glycolipid (R06170, EC 2.4.1.69). Catalysed by galactoside 2-L-fucosyltransferase 1/2: FUT1, FUT2.
  Paragloboside => nLc5Cer. UDP-N-acetyl-D-glucosamine + Paragloboside <=> UDP + nLc5Cer (R05975, EC 2.4.1.149). Catalysed by N-acetyllactosaminide beta-1,3-N-acetylglucosaminyltransferase: B3GNT2 (106723541); beta-1,3-N-acetylglucosaminyltransferase 3: B3GNT3 (102254606); beta-1,3-N-acetylglucosaminyltransferase 4: B3GNT4 (102258133).
  nLc5Cer => nLc6Cer. UDP-D-galactose + nLc5Cer <=> UDP + nLc6Cer (R06033, EC 2.4.1.-). Catalysed by beta-1,4-galactosyltransferase 1: B4GALT1; beta-1,4-galactosyltransferase 3: B4GALT3; beta-1,4-galactosyltransferase 4: B4GALT4.
  nLc6Cer => nLc7Cer. UDP-N-acetyl-D-glucosamine + nLc6Cer <=> UDP + nLc7Cer (R05974, EC 2.4.1.149). Catalysed by N-acetyllactosaminide beta-1,3-N-acetylglucosaminyltransferase: B3GNT2; beta-1,3-N-acetylglucosaminyltransferase 3: B3GNT3.
  nLc6Cer => VI2Fuc-nLc6. GDP-L-fucose + nLc6Cer <=> GDP + VI2Fuc-nLc6 (R06035, EC 2.4.1.69). Catalysed by galactoside 2-L-fucosyltransferase 1/2: FUT1, FUT2.
  VI2Fuc-nLc6 => (Gal)3 (Glc)1 (GlcNAc)2 (LFuc)2 (Cer)1. GDP-L-fucose + VI2Fuc-nLc6 <=> GDP + G00081 (R06076, EC 2.4.1.152, 2.4.1.65). Catalysed by galactoside 3(4)-fucosyltransferase 3: FUT3; 4-galactosyl-N-acetylglucosaminide 3-alpha-L-fucosyltransferase: FUT9 (102244048); galactoside alpha-1,3-fucosyltransferase 4: FUT4 (102262157).
  (Gal)3 (Glc)1 (GlcNAc)2 (LFuc)2 (Cer)1 => Trifucosyl Lewis y. GDP-L-fucose + G00081 <=> GDP + Trifucosyl Lewis y (R06227, EC 2.4.1.152, 2.4.1.65, 2.4.1.-). Catalysed by galactoside 3(4)-fucosyltransferase 3: FUT3; 4-galactosyl-N-acetylglucosaminide 3-alpha-L-fucosyltransferase: FUT9; galactoside alpha-1,3-fucosyltransferase 4: FUT4.
  VI2Fuc-nLc6 => (Gal)4 (Glc)1 (GlcNAc)2 (LFuc)1 (Cer)1. UDP-D-galactose + VI2Fuc-nLc6 <=> UDP + G00083 (R06190, EC 2.4.1.37). Catalysed by histo-blood group ABO system transferase: ABO, 102250048.
  VI2Fuc-nLc6 => (Gal)3 (GalNAc)1 (Glc)1 (GlcNAc)2 (LFuc)1 (Cer)1. UDP-N-acetyl-D-galactosamine + VI2Fuc-nLc6 <=> UDP + G00072 (R06193, EC 2.4.1.40). Catalysed by histo-blood group ABO system transferase: ABO, 102250048.
  nLc6Cer => VI3NeuAc-nLc6Cer. CMP-N-acetylneuraminate + nLc6Cer <=> CMP + VI3NeuAc-nLc6Cer (R06037, EC 2.4.3.6). Catalysed by N-acetyllactosaminide alpha-2,3-sialyltransferase (sialyltransferase 10): ST3GAL6 (102260204).
  nLc6Cer => V3Fuc-nLc6Cer. GDP-L-fucose + nLc6Cer <=> GDP + V3Fuc-nLc6Cer (R06038, EC 2.4.1.152, 2.4.1.65, 2.4.1.-). Catalysed by galactoside 3(4)-fucosyltransferase 3: FUT3; 4-galactosyl-N-acetylglucosaminide 3-alpha-L-fucosyltransferase: FUT9; galactoside alpha-1,3-fucosyltransferase 4: FUT4.
  V3Fuc-nLc6Cer => V3Fuc,III3Fuc-nLc6Cer. GDP-L-fucose + V3Fuc-nLc6Cer <=> GDP + V3Fuc,III3Fuc-nLc6Cer (R06221, EC 2.4.1.152, 2.4.1.65, 2.4.1.-). Catalysed by galactoside 3(4)-fucosyltransferase 3: FUT3; 4-galactosyl-N-acetylglucosaminide 3-alpha-L-fucosyltransferase: FUT9; galactoside alpha-1,3-fucosyltransferase 4: FUT4.
  nLc6Cer => (Gal)3 (Glc)1 (GlcNAc)3 (Cer)1. UDP-N-acetyl-D-glucosamine + nLc6Cer <=> UDP + G00077 (R06189, EC 2.4.1.150). Catalysed by N-acetyllactosaminide beta-1,6-N-acetylglucosaminyltransferase: 102245671, GCNT2 (102245970).
  nLc6Cer => III3Fuc-nLc6Cer. GDP-L-fucose + nLc6Cer <=> GDP + III3Fuc-nLc6Cer (R06230, EC 2.4.1.152, 2.4.1.65, 2.4.1.-). Catalysed by galactoside 3(4)-fucosyltransferase 3: FUT3; 4-galactosyl-N-acetylglucosaminide 3-alpha-L-fucosyltransferase: FUT9; galactoside alpha-1,3-fucosyltransferase 4: FUT4.
  Paragloboside => IV3Gala-nLc4-Cer. UDP-D-galactose + Paragloboside <=> UDP + IV3Gala-nLc4-Cer (R05978, EC 2.4.1.87). Catalysed by N-acetyllactosaminide 3-alpha-galactosyltransferase: 102261921.
  IV3Gala-nLc4-Cer => Type II B antigen. GDP-L-fucose + IV3Gala-nLc4-Cer <=> GDP + Type II B antigen (R06027, EC 2.4.1.-). Catalysed by galactoside 2-L-fucosyltransferase 1/2: FUT1, FUT2.
  Type II B antigen => III3,IV2Fuca,IV3Gala-nLc4-Cer. Type II B antigen + GDP-L-fucose <=> III3,IV2Fuca,IV3Gala-nLc4-Cer + GDP (R13174, EC 2.4.1.65). Catalysed by galactoside 3(4)-fucosyltransferase 3: FUT3.
  Paragloboside => IV2Fuc-nLc4Cer. GDP-L-fucose + Paragloboside <=> GDP + IV2Fuc-nLc4Cer (R06024, EC 2.4.1.69). Catalysed by galactoside 2-L-fucosyltransferase 1/2: FUT1, FUT2.
  IV2Fuc-nLc4Cer => Type II B antigen. UDP-D-galactose + IV2Fuc-nLc4Cer <=> UDP + Type II B antigen (R06029, EC 2.4.1.37). Catalysed by histo-blood group ABO system transferase: ABO, 102250048.
  IV2Fuc-nLc4Cer => III3,IV2Fuc-nLc4Cer. GDP-L-fucose + IV2Fuc-nLc4Cer <=> GDP + III3,IV2Fuc-nLc4Cer (R06095, EC 2.4.1.152, 2.4.1.65, 2.4.1.-). Catalysed by galactoside 3(4)-fucosyltransferase 3: FUT3; 4-galactosyl-N-acetylglucosaminide 3-alpha-L-fucosyltransferase: FUT9; galactoside alpha-1,3-fucosyltransferase 4: FUT4.
  IV2Fuc-nLc4Cer => Type II A antigen. UDP-N-acetyl-D-galactosamine + IV2Fuc-nLc4Cer <=> UDP + Type II A antigen (R06187, EC 2.4.1.40). Catalysed by histo-blood group ABO system transferase: ABO, 102250048.
  Type II A antigen => III3,IV2Fuca,IV3GalNAca-nLc4-Cer. Type II A antigen + GDP-L-fucose <=> III3,IV2Fuca,IV3GalNAca-nLc4-Cer + GDP (R13173, EC 2.4.1.65). Catalysed by galactoside 3(4)-fucosyltransferase 3: FUT3.
  Paragloboside => III3Fuc-nLc4Cer. GDP-L-fucose + Paragloboside <=> GDP + III3Fuc-nLc4Cer (R06025, EC 2.4.1.152, 2.4.1.65, 2.4.1.-). Catalysed by galactoside 3(4)-fucosyltransferase 3: FUT3; 4-galactosyl-N-acetylglucosaminide 3-alpha-L-fucosyltransferase: FUT9; galactoside alpha-1,3-fucosyltransferase 4: FUT4.
  Paragloboside => Sialyl-3-paragloboside. CMP-N-acetylneuraminate + Paragloboside <=> CMP + Sialyl-3-paragloboside (R06026, EC 2.4.3.6). Catalysed by N-acetyllactosaminide alpha-2,3-sialyltransferase (sialyltransferase 10): ST3GAL6.
  Sialyl-3-paragloboside => 3',8'-LD1. CMP-N-acetylneuraminate + Sialyl-3-paragloboside <=> CMP + 3',8'-LD1 (R06032, EC 2.4.3.8). Catalysed by alpha-N-acetylneuraminate alpha-2,8-sialyltransferase (sialyltransferase 8A): ST8SIA1 (102249041).
  Sialyl-3-paragloboside => IV3NeuAc,III3Fuc-nLc4Cer. GDP-L-fucose + Sialyl-3-paragloboside <=> GDP + IV3NeuAc,III3Fuc-nLc4Cer (R06075, EC 2.4.1.65, 2.4.1.-). Catalysed by galactoside 3(4)-fucosyltransferase 3: FUT3; galactoside alpha-1,3-fucosyltransferase 4: FUT4.
  Sialyl-3-paragloboside => IV4GalNAcb-SPG ganglioside. Sialyl-3-paragloboside + UDP-N-acetyl-D-galactosamine <=> IV4GalNAcb-SPG ganglioside + UDP (R13169, EC 2.4.1.165). Catalysed by beta-1,4-N-acetylgalactosaminyltransferase 2: B4GALNT2 (102252110).
  Paragloboside => IV4Gala-nLc4-Cer. UDP-D-galactose + Paragloboside <=> UDP + IV4Gala-nLc4-Cer (R11375, EC 2.4.1.228). Catalysed by lactosylceramide 4-alpha-galactosyltransferase: A4GALT (102242406).
  Paragloboside => PX2. UDP-N-acetyl-D-galactosamine + Paragloboside <=> UDP + PX2 (R11378, EC 2.4.1.79). Catalysed by galactosylgalactosylglucosylceramide beta-D-acetylgalactosaminyltransferase: B3GALNT1 (102245995).
  Gal-TypeIIA glycolipid => Type IIIH glycolipid. GDP-L-fucose + Gal-TypeIIA glycolipid <=> GDP + Type IIIH glycolipid (R06031, EC 2.4.1.69). Catalysed by galactoside 2-L-fucosyltransferase 1/2: FUT1, FUT2.
  Type IIIH glycolipid => Type IIIA glycolipid. UDP-N-acetyl-D-galactosamine + Type IIIH glycolipid <=> UDP + Type IIIA glycolipid (R06197, EC 2.4.1.40). Catalysed by histo-blood group ABO system transferase: ABO, 102250048.
  nLc8Cer => (Gal)4 (Glc)1 (GlcNAc)3 (LFuc)1 (Cer)1. GDP-L-fucose + nLc8Cer <=> GDP + G00084 (R06039, EC 2.4.1.152, 2.4.1.65, 2.4.1.-). Catalysed by galactoside 3(4)-fucosyltransferase 3: FUT3; 4-galactosyl-N-acetylglucosaminide 3-alpha-L-fucosyltransferase: FUT9; galactoside alpha-1,3-fucosyltransferase 4: FUT4.
  (Gal)4 (Glc)1 (GlcNAc)3 (LFuc)1 (Cer)1 => (Gal)4 (Glc)1 (GlcNAc)3 (LFuc)2 (Cer)1. GDP-L-fucose + G00084 <=> GDP + G00085 (R06222, EC 2.4.1.152, 2.4.1.65, 2.4.1.-). Catalysed by galactoside 3(4)-fucosyltransferase 3: FUT3; 4-galactosyl-N-acetylglucosaminide 3-alpha-L-fucosyltransferase: FUT9; galactoside alpha-1,3-fucosyltransferase 4: FUT4.
  (Gal)4 (Glc)1 (GlcNAc)3 (LFuc)2 (Cer)1 => (Gal)4 (Glc)1 (GlcNAc)3 (LFuc)3 (Cer)1. GDP-L-fucose + G00085 <=> GDP + G00086 (R06224, EC 2.4.1.152, 2.4.1.65, 2.4.1.-). Catalysed by galactoside 3(4)-fucosyltransferase 3: FUT3; 4-galactosyl-N-acetylglucosaminide 3-alpha-L-fucosyltransferase: FUT9; galactoside alpha-1,3-fucosyltransferase 4: FUT4.
  (Gal)4 (GalNAc)1 (Glc)1 (GlcNAc)2 (LFuc)1 (Cer)1 => (Gal)4 (GalNAc)1 (Glc)1 (GlcNAc)2 (LFuc)2 (Cer)1. GDP-L-fucose + G00073 <=> GDP + G00074 (R06041, EC 2.4.1.69). Catalysed by galactoside 2-L-fucosyltransferase 1/2: FUT1, FUT2.
  (Gal)4 (GalNAc)1 (Glc)1 (GlcNAc)2 (LFuc)2 (Cer)1 => Type IIIAb. UDP-N-acetyl-D-galactosamine + G00074 <=> UDP + Type IIIAb (R06191, EC 2.4.1.40). Catalysed by histo-blood group ABO system transferase: ABO, 102250048.
  GDP-L-fucose + iso-nLc8Cer <=> GDP + Monofucosyllactoisooctaosylceramide (R06085, EC 2.4.1.69). Catalysed by galactoside 2-L-fucosyltransferase 1/2: FUT1, FUT2.
  GDP-L-fucose + Monofucosyllactoisooctaosylceramide <=> GDP + G00079 (R06086, EC 2.4.1.69). Catalysed by galactoside 2-L-fucosyltransferase 1/2: FUT1, FUT2.
  GDP-L-fucose + iso-nLc8Cer <=> GDP + Monofucosyllactoisooctaosylceramide (R06089, EC 2.4.1.69). Catalysed by galactoside 2-L-fucosyltransferase 1/2: FUT1, FUT2.
  GDP-L-fucose + Monofucosyllactoisooctaosylceramide <=> GDP + G00079 (R06090, EC 2.4.1.69). Catalysed by galactoside 2-L-fucosyltransferase 1/2: FUT1, FUT2.

Modules complete in this genome:
  Glycosphingolipid biosynthesis, lacto-series, LacCer => Lc4Cer (M00070)
  Glycosphingolipid biosynthesis, neolacto-series, LacCer => nLc4Cer (M00071)
